# Vitamin B6 metabolism - Pectobacterium peruviense
KEGG pathway ppeu00750
Organism: Pectobacterium peruviense (Prokaryotes > Bacteria > Enterobacteria > Pectobacterium)
The steps and any description are KEGG's general ones. This genome's genes are matched to them by orthology.
Class: Metabolism > Metabolism of cofactors and vitamins

Pyridoxal phosphate biosynthesis, erythrose-4P => pyridoxal-P (module M00124, complete in this genome):
Step 1: D-Erythrose 4-phosphate <=> 4-Phospho-D-erythronate. D-Erythrose 4-phosphate + NAD+ + H2O <=> 4-Phospho-D-erythronate + NADH + H+ (R01825, EC 1.2.1.72). Catalysed by D-erythrose 4-phosphate dehydrogenase: epd (DUT67_02915).
Step 2: 4-Phospho-D-erythronate <=> 2-Oxo-3-hydroxy-4-phosphobutanoate. 4-Phospho-D-erythronate + NAD+ <=> 2-Oxo-3-hydroxy-4-phosphobutanoate + NADH + H+ (R04210, EC 1.1.1.290). Catalysed by erythronate-4-phosphate dehydrogenase: pdxB (DUT67_07225).
Step 3: 2-Oxo-3-hydroxy-4-phosphobutanoate <=> O-Phospho-4-hydroxy-L-threonine. O-Phospho-4-hydroxy-L-threonine + 2-Oxoglutarate <=> 2-Oxo-3-hydroxy-4-phosphobutanoate + L-Glutamate (R05085, EC 2.6.1.52). Catalysed by phosphoserine aminotransferase: serC (DUT67_12450).
Step 4: O-Phospho-4-hydroxy-L-threonine => 2-Amino-3-oxo-4-phosphonooxybutyrate. O-Phospho-4-hydroxy-L-threonine + NAD+ <=> 2-Amino-3-oxo-4-phosphonooxybutyrate + NADH + H+ (R05681, EC 1.1.1.262). Catalysed by 4-hydroxythreonine-4-phosphate dehydrogenase: pdxA (DUT67_03195).
Step 5: 2-Amino-3-oxo-4-phosphonooxybutyrate => 3-Amino-2-oxopropyl phosphate. 2-Amino-3-oxo-4-phosphonooxybutyrate <=> 3-Amino-2-oxopropyl phosphate + CO2 (R07406, EC 1.1.1.262). Catalysed by 4-hydroxythreonine-4-phosphate dehydrogenase: pdxA.
Step 6: 3-Amino-2-oxopropyl phosphate => Pyridoxine phosphate. 3-Amino-2-oxopropyl phosphate + 1-Deoxy-D-xylulose 5-phosphate <=> Pyridoxine phosphate + Orthophosphate + 2 H2O (R05838, EC 2.6.99.2). Catalysed by pyridoxine 5-phosphate synthase: pdxJ (DUT67_06090).
Step 7: Pyridoxine phosphate => Pyridoxal phosphate. Pyridoxine phosphate + Oxygen <=> Hydrogen peroxide + Pyridoxal phosphate (R00278, EC 1.4.3.5). Catalysed by pyridoxamine 5'-phosphate oxidase: pdxH (DUT67_09200).

Further reactions:
- O-Phospho-4-hydroxy-L-threonine => 4-Hydroxy-L-threonine. O-Phospho-4-hydroxy-L-threonine + H2O <=> 4-Hydroxy-L-threonine + Orthophosphate (R05086, EC 4.2.3.1). Catalysed by threonine synthase: thrC (DUT67_03035).
- Pyridoxal => Pyridoxal phosphate. ATP + Pyridoxal <=> ADP + Pyridoxal phosphate (R00174, EC 2.7.1.35). Catalysed by pyridoxine kinase: pdxY (DUT67_09210).
- Pyridoxine <=> Pyridoxal. Pyridoxine + Oxygen <=> Pyridoxal + Hydrogen peroxide (R01711, EC 1.4.3.5). Catalysed by pyridoxamine 5'-phosphate oxidase: pdxH.
- Pyridoxine => Pyridoxine phosphate. ATP + Pyridoxine <=> ADP + Pyridoxine phosphate (R01909, EC 2.7.1.35). Catalysed by pyridoxine kinase: pdxY.
- Pyridoxamine phosphate => Pyridoxal phosphate. Pyridoxamine phosphate + H2O + Oxygen <=> Pyridoxal phosphate + Ammonia + Hydrogen peroxide (R00277, EC 1.4.3.5). Catalysed by pyridoxamine 5'-phosphate oxidase: pdxH.
- Pyridoxamine <=> Pyridoxal. Pyridoxamine + H2O + Oxygen <=> Pyridoxal + Ammonia + Hydrogen peroxide (R01710, EC 1.4.3.5). Catalysed by pyridoxamine 5'-phosphate oxidase: pdxH.
- Pyridoxamine => Pyridoxamine phosphate. ATP + Pyridoxamine <=> ADP + Pyridoxamine phosphate (R02493, EC 2.7.1.35). Catalysed by pyridoxine kinase: pdxY.

Modules complete in this genome:
- Pyridoxal phosphate biosynthesis, erythrose-4P => pyridoxal-P (M00124)
